L-histidine degradation into L-glutamate in Nesterenkonia sedimenti

Class: Amino-acid degradation. Proteins placed by automatic annotation (unreviewed entries).

Sub-pathway: N-formimidoyl-L-glutamate from L-histidine
Step 1 of 3: histidine ammonia-lyase (EC 4.3.1.3). Genes: hutH (HGQ17_01005, A0A7X8YCS0)
  L-histidine = trans-urocanate + NH4(+) [RHEA:21232]
Step 2 of 3: urocanate hydratase (EC 4.2.1.49). Genes: hutU (HGQ17_01025, A0A7X8THP0)
  4-imidazolone-5-propanoate = trans-urocanate + H2O [RHEA:13101]
Step 3 of 3: imidazolonepropionase (EC 3.5.2.7). Genes: hutI (HGQ17_01040, A0A7X8TH46)
  4-imidazolone-5-propanoate + H2O = N-formimidoyl-L-glutamate [RHEA:23660]
